One subsystem of EMBL GEMs Porphyrobacter neustonensis DSM 9434, a genome-scale metabolic model of Porphyrobacter neustonensis DSM 9434: 3 reactions and 2 genes.
The model file names no subsystems; reactions are grouped by the subsystem or pathway that their identifiers have in BiGG, VMH, KEGG or MetaCyc, so a group may be only a fragment of its pathway.

- ATP + Deamino-NAD+ + L-Glutamine + H2O → AMP + L-Glutamate + H+ + NAD+ + Diphosphate in the cytosol. Nicotinate-mononucleotide adenylyltransferase (EC 6.3.5.1), encoded by WP_082925576.1.
- H+ + Nicotinamide + 5-Phospho-alpha-D-ribose 1-diphosphate → NMN + Diphosphate in the cytosol. NMN synthetase (EC 2.4.2.12), encoded by WP_068350741.1.
- H2O + NMN → Phosphate + N Ribosylnicotinamide C11H15N2O5 in the cytosol. Nicotinamide ribonucleotide phosphohydrolase (EC 3.1.3.5), no gene assigned.

Genes: WP_082925576.1, WP_068350741.1

Subsystem: NAD Metabolism